Organism: Pontivivens ytuae. Proteins placed by automatic annotation (unreviewed entries).

Sub-pathway: spermidine from putrescine
Step 1 of 1: spermidine synthase (EC 2.5.1.16). Genes: speE (I0K15_17510, A0A7S9QCN4), speE (I0K15_02160, A0A7S9QD45)
  S-adenosyl 3-(methylsulfanyl)propylamine + putrescine = S-methyl-5'-thioadenosine + spermidine + H(+) [RHEA:12721]

Pathway: spermidine biosynthesis (amine and polyamine biosynthesis) in Pontivivens ytuae.
